Organism: Parambassis ranga. Proteins placed by automatic annotation (unreviewed entries).

Sub-pathway: selenocysteinyl-tRNA(Sec) from L-seryl-tRNA(Sec) (archaeal/eukaryal route)
Step 2 of 2: O-phospho-L-seryl-tRNA(Sec):L-selenocysteinyl-tRNA synthase (EC 2.9.1.2). Genes: sepsecs (A0A6P7KD85)
  O-phospho-L-seryl-tRNA(Sec) + selenophosphate + H2O = L-selenocysteinyl-tRNA(Sec) + 2 phosphate [RHEA:25041]

Pathway: selenocysteinyl-tRNA(Sec) biosynthesis (aminoacyl-trna biosynthesis) in Parambassis ranga.
